# Olfactory transduction - Leptonychotes weddellii (Weddell seal)
KEGG pathway lww04740
Organism: Leptonychotes weddellii (Weddell seal) (Eukaryotes > Animals > Mammals > Carnivora)
Projected from a reference pathway through KEGG orthologs, so not all of it need apply to this organism.
Class: Organismal Systems > Sensory system

## Interactions and regulation (reference wiring, genes placed by orthology)
* OR13D1/OR6J1 activates GNAL group (GNAL, GNB1, GNG7, GNG13, 102745475 [GNB1]).
* GNAL group activates ADCY3.
* ADCY3 activates 3',5'-Cyclic AMP.
* 3',5'-Cyclic AMP activates CNGA2/CNGA4/CNGB1.
* Calcium cation activates ANO2.
* Calcium cation activates NCALD by binding.
* NCALD activates GUCY2D/102740621 [GUCY2D_E].
* GUCY2D/102740621 [GUCY2D_E] activates 3',5'-Cyclic GMP.
* 3',5'-Cyclic GMP activates PRKG2 and CNGA3.
* GRK2 inhibits OR13D1/OR6J1 by phosphorylation.
* 3',5'-Cyclic AMP activates PRKACB/PRKACA.
* PRKACB/PRKACA inhibits OR13D1/OR6J1 by phosphorylation.
* ARRB1/ARRB2 inhibits OR13D1/OR6J1 by phosphorylation.
* RGS2 inhibits ADCY3.
* 3',5'-Cyclic GMP activates PDE2A.
* Calcium cation activates CALML5 group (CALML5, CALML4, CALM3, CALML6, CALM1, CALM2, 102726108 [CALM], 102736921 [CALM], 102736922 [CALM], 102738071 [CALM], 102738351 [CALM], 102750042 [CALM]) by binding.
* CALML5 group inhibits CNGA2/CNGA4/CNGB1.
* CALML5 group activates CAMK2G group (CAMK2G, CAMK2B, CAMK2A, CAMK2D) and PDE1A/PDE1B/PDE1C.
* CAMK2G group inhibits ADCY3 by phosphorylation.

## Genes
* GRK2 (102734997): beta-adrenergic receptor kinase 1 isoform X1 [K00910; EC 2.7.11.15]
* 102726108: calmodulin-like [K02183]
* CALML5 (102726280): calmodulin-like protein 5 [K02183]
* CALML4 (102730620): LOW QUALITY PROTEIN: calmodulin-like protein 4 [K02183]
* CALM3 (102731712): calmodulin-3 [K02183]
* CALML6 (102732458): calmodulin-like protein 6 [K02183]
* CALM1 (102735924): calmodulin-1 [K02183]
* 102736921: calmodulin-like [K02183]
* 102736922: calmodulin-like [K02183]
* 102738071: calmodulin-like [K02183]
* 102738351: calmodulin-like [K02183]
* CALM2 (102738889): calmodulin-2 [K02183]
* 102750042: calmodulin-like protein 3 [K02183]
* OR13D1 (102735324): LOW QUALITY PROTEIN: olfactory receptor 13D1-like [K04257]
* OR6J1 (102747405): olfactory receptor 49 [K04257]
* PRKACB (102729236): cAMP-dependent protein kinase catalytic subunit beta isoform X1 [K04345; EC 2.7.11.11]
* PRKACA (102735449): cAMP-dependent protein kinase catalytic subunit alpha isoform X1 [K04345; EC 2.7.11.11]
* ARRB1 (102726331): beta-arrestin [K04439]
* ARRB2 (102732613): beta-arrestin [K04439]
* CAMK2G (102726493): calcium/calmodulin-dependent protein kinase type II subunit gamma [K04515; EC 2.7.11.17]
* CAMK2B (102732377): calcium/calmodulin-dependent protein kinase type II subunit beta [K04515; EC 2.7.11.17]
* CAMK2A (102734245): calcium/calmodulin-dependent protein kinase type II subunit alpha isoform X1 [K04515; EC 2.7.11.17]
* CAMK2D (102743812): calcium/calmodulin-dependent protein kinase type II subunit delta [K04515; EC 2.7.11.17]
* GNB1 (102733062): guanine nucleotide-binding protein G(I)/G(S)/G(T) subunit beta-1 [K04536]
* 102745475: guanine nucleotide-binding protein G(I)/G(S)/G(T) subunit beta-1 [K04536]
* GNG7 (102749236): guanine nucleotide-binding protein G(I)/G(S)/G(O) subunit gamma-7 [K04543]
* GNG13 (102739395): guanine nucleotide-binding protein G(I)/G(S)/G(O) subunit gamma-13 isoform X2 [K04547]
* GNAL (102738541): guanine nucleotide-binding protein G(olf) subunit alpha [K04633]
* CNGA2 (102736652): cyclic nucleotide gated channel alpha 2 [K04949]
* CNGA3 (102730023): cyclic nucleotide gated channel alpha 3 [K04950]
* CNGA4 (102743867): cyclic nucleotide gated channel alpha 4 [K04951]
* CNGB1 (102747016): cyclic nucleotide gated channel beta 1 [K04952]
* SLC8A3 (102733463): sodium/calcium exchanger 3 isoform X1 [K05849]
* SLC8A1 (102745509): sodium/calcium exchanger 1 isoform X2 [K05849]
* SLC8A2 (102746288): sodium/calcium exchanger 2 [K05849]
* ADCY3 (102741598): adenylate cyclase type 3 [K08043; EC 4.6.1.1]
* GUCY2D (102740295): retinal guanylyl cyclase 1 [K12321; EC 4.6.1.2]
* 102740621: olfactory guanylyl cyclase GC-D-like [K12321; EC 4.6.1.2]
* SLC24A4 (102730160): solute carrier family 24 (sodium/potassium/calcium exchanger), member 4 [K13752]
* PDE1A (102745391): calcium/calmodulin-dependent 3',5'-cyclic nucleotide phosphodiesterase 1A isoform X1 [K13755; EC 3.1.4.17]
* PDE1B (102746138): calcium/calmodulin-dependent 3',5'-cyclic nucleotide phosphodiesterase 1B isoform X1 [K13755; EC 3.1.4.17]
* PDE1C (102747638): calcium/calmodulin-dependent 3',5'-cyclic nucleotide phosphodiesterase 1C-like [K13755; EC 3.1.4.17]
* RGS2 (102737539): regulator of G-protein signaling 2 [K18154]
* PDE2A (102746653): cGMP-dependent 3',5'-cyclic phosphodiesterase isoform X1 [K18283; EC 3.1.4.17]
* PRKG2 (102747285): cGMP-dependent protein kinase 2 [K19477; EC 2.7.11.12]
* ANO2 (102727612): anoctamin-2 [K19497]
* NCALD (102730190): neurocalcin delta [K19695]
